L-lysine biosynthesis via DAP pathway in Aporhodopirellula rubra

Class: Amino-acid biosynthesis. Proteins placed by automatic annotation (unreviewed entries).

Sub-pathway: (S)-tetrahydrodipicolinate from L-aspartate
Step 1 of 4: aspartate kinase (EC 2.7.2.4). Genes: FHS27_006068 (A0A7W5E5K2)
  L-aspartate + ATP = 4-phospho-L-aspartate + ADP [RHEA:23776]
Step 2 of 4: aspartate-semialdehyde dehydrogenase (EC 1.2.1.11). Genes: asd (FHS27_003282, A0A7W5DZM2)
  L-aspartate 4-semialdehyde + phosphate + NADP(+) = 4-phospho-L-aspartate + NADPH + H(+) [RHEA:24284]
Step 3 of 4: 4-hydroxy-tetrahydrodipicolinate synthase (EC 4.3.3.7). Genes: dapA (FHS27_001158, A0A7W5H4N6)
  L-aspartate 4-semialdehyde + pyruvate = (2S,4S)-4-hydroxy-2,3,4,5-tetrahydrodipicolinate + H2O + H(+) [RHEA:34171]
Step 4 of 4: 4-hydroxy-tetrahydrodipicolinate reductase (EC 1.17.1.8). Genes: dapB (FHS27_000389, A0A7W5H463)
  (S)-2,3,4,5-tetrahydrodipicolinate + NAD(+) + H2O = (2S,4S)-4-hydroxy-2,3,4,5-tetrahydrodipicolinate + NADH + H(+) [RHEA:35323]
  (S)-2,3,4,5-tetrahydrodipicolinate + NADP(+) + H2O = (2S,4S)-4-hydroxy-2,3,4,5-tetrahydrodipicolinate + NADPH + H(+) [RHEA:35331]
